Organism: Zea mays
Source: MaizeCyc Gramene table (computationally predicted pathway/genome database)

Reaction steps:
1. S-adenosyl-L-methionine + L-methionine => S-adenosyl-L-homocysteine + S-methyl-L-methionine (EC 2.1.1.12)
   enzyme: Methionine S-methyltransferase, encoded by GBWI-56358
2. S-methyl-L-methionine + a 2-oxo carboxylate + H+ => dimethyl(3-oxopropyl)sulfanium + CO2 + a proteinogenic amino acid
   no enzyme is linked to this step in the database
3. dimethyl(3-oxopropyl)sulfanium + H2O + NAD+ => dimethylsulfoniopropanoate + NADH + 2 H+ (EC 1.2.1.8)
   enzyme: Methylmalonate-semialdehyde dehydrogenase (acylating), encoded by GBWI-71229, GBWI-51869

Genes (3): GBWI-56358, GBWI-71229, GBWI-51869

The pathway described above is: dimethylsulfoniopropionate biosynthesis I (Wollastonia)

Identifier: PWY-6054
Synonyms: DMSP biosynthesis; dimethylsulfoniopropionate biosynthesis I (Wollastonia)
Pathway class: Dimethylsulfoniopropanoate Biosynthesis
Expected taxonomic range: Viridiplantae
Expected taxonomic range: Viridiplantae
References: PMID 8029347, 15181109, 17068264, 12450799, 12223879, 7659747, 12226341

Summary (from the reference record of this pathway):
General Background Dimethylsulfoniopropionate (DMSP) is an osmolyte of many marine algae and certain plants [PMID 15181109]. In marine phytoplankton DMSP is also used as a predator deterrent and an antioxidant [PMID 17068264]. Biological degradation of DMSP is the main source for dimethyl sulfide (DMS) in the marine environment [PMID 12450799] (see dimethylsulfoniopropanoate degradation I (cleavage)). The degradation of DMSP to DMS and subsequent exchange of DMS across the ocean-atmosphere boundary is the main natural source of sulfur to the atmosphere. The flux of DMS from the ocean to the atmosphere is estimated at about 1.5 x 10(13) g of sulfur annually. Once in the atmosphere, DMS plays a major part in cloud formation and potentially in climate regulation. About This Pathway The biosynthetic pathway for DMSP in the green plant Wedelia biflora starts with the methylation of L-methionine to S-methyl-L-methionine [PMID 8029347] by the cytosolic enzyme methionine S-methyltransferase, and continues with conversion to 3-dimethylsulfoniopropionaldehyde via a coupled transamination-decarboxylation reaction [PMID 12223879]. The participation of 3-dimethylsulfoniopropionaldehyde as a pathway intermediate was verified [PMID 7659747]. The aldehyde is transported to the chloroplast where it is oxidized to DMSP by a dehydrogenase related to plant betaine aldehyde dehydrogenases [PMID 12226341].
